# PK01364.1 targets

Organism: Cannabis sativa
Source: PlantRegMap
Method: promoter scan with the factor's binding motif, no further support

Genes with the motif in their promoter (1355):
PK00013.1_2, PK00055.5, PK00075.1, PK00099.1, PK00112.1, PK00136.9, PK00173.17_2, PK00189.1_2, PK00189.1_4, PK00189.2, PK00189.2_2, PK00193.3, PK00194.1, PK00194.1_2, PK00260.1_121, PK00260.1_166, PK00261.10, PK00261.4, PK00281.1_3, PK00327.1, PK00334.1_3, PK00356.1, PK00411.1, PK00411.1_2, PK00436.1,
PK00472.2_2, PK00476.2, PK00477.1, PK00477.1_2, PK00485.1_3, PK00489.1, PK00499.1_2, PK00513.1_2, PK00547.1, PK00547.1_3, PK00547.1_5, PK00552.2, PK00580.1, PK00634.1, PK00634.1_4, PK00733.1, PK00805.1, PK00838.5, PK00872.1, PK00872.1_5, PK00872.3, PK00888.3, PK00904.1, PK00904.2, PK01013.1,
PK01020.1, PK01023.14_18, PK01023.14_21, PK01023.14_30, PK01024.1_2, PK01038.5_3, PK01125.1_2, PK01146.1, PK01146.2, PK01146.5, PK01171.7, PK01228.5_4, PK01228.5_5, PK01228.6_3, PK01250.1, PK01250.1_2, PK01265.2, PK01269.1, PK01269.2, PK01274.1, PK01274.1_2, PK01274.2, PK01274.2_2, PK01323.1_2, PK01377.1_4,
PK01410.2, PK01415.1, PK01417.1_7, PK01422.1, PK01452.2, PK01487.1_139, PK01487.1_162, PK01521.1, PK01566.1, PK01627.1_3, PK01628.1_2, PK01628.1_3, PK01671.1_2, PK01683.1, PK01692.11, PK01696.1, PK01696.2, PK01718.1_2, PK01718.4, PK01723.1, PK01749.1, PK01749.1_2, PK01786.1_3, PK01786.1_7, PK01790.3,
PK01815.1, PK01831.1_3, PK01920.1, PK01959.1, PK01990.1, PK01994.1, PK01994.1_2, PK01998.1_2, PK01998.1_4, PK02034.1, PK02054.1, PK02074.1, PK02212.2_3, PK02284.1, PK02353.1, PK02371.1, PK02380.1_6, PK02411.1, PK02411.1_2, PK02434.1_2, PK02467.1, PK02489.1, PK02502.1_2, PK02534.1, PK02535.3,
PK02536.1, PK02546.1, PK02551.1, PK02593.2, PK02594.1, PK02594.2, PK02599.2, PK02599.2_2, PK02599.3, PK02599.3_2, PK02635.1_2, PK02657.1_15, PK02677.2_27, PK02692.1, PK02714.1_2, PK02748.1_4, PK02771.1, PK02802.1_4, PK02802.2_2, PK02832.1, PK02834.1_2, PK02838.2_9, PK02867.2, PK02879.1, PK02913.2,
PK02913.2_2, PK02913.3, PK02913.3_2, PK02937.2_3, PK02987.2_106, PK02987.2_11, PK02987.2_112, PK02987.2_162, PK02987.2_37, PK02987.2_6, PK02987.2_62, PK02987.2_71, PK02987.4_10, PK02987.4_123, PK02987.4_131, PK02987.4_16, PK02987.4_196, PK02987.4_46, PK02987.4_69, PK02987.4_79, PK03011.1_2, PK03044.2, PK03084.1, PK03111.1, PK03114.1,
PK03114.1_3, PK03114.1_4, PK03114.2, PK03114.2_3, PK03114.2_4, PK03158.1, PK03158.2, PK03175.1_6, PK03254.2, PK03254.2_2, PK03289.1_2, PK03289.2_2, PK03294.1, PK03295.1, PK03295.1_2, PK03301.1, PK03305.1_2, PK03336.1, PK03336.2, PK03343.1_2, PK03362.1_2, PK03422.1, PK03423.1, PK03423.1_2, PK03438.1,
PK03454.1_2, PK03474.1_2, PK03479.1, PK03511.1_2, PK03521.1, PK03566.1, PK03607.1, PK03631.1, PK03631.1_2, PK03632.3, PK03632.3_2, PK03639.1_5, PK03652.1, PK03674.2, PK03729.1, PK03769.1, PK03795.2, PK03800.1, PK03818.1_4, PK03829.1, PK03858.1, PK03869.1, PK03869.2, PK03872.1_3, PK04013.1,
PK04019.1, PK04019.1_3, PK04086.1_3, PK04111.2_3, PK04111.2_4, PK04111.2_5, PK04112.1, PK04112.1_2, PK04164.1_3, PK04164.2, PK04189.1_2, PK04189.1_3, PK04222.2, PK04229.1_2, PK04235.1_2, PK04273.2, PK04278.1_2, PK04278.1_3, PK04281.1, PK04306.2, PK04319.1, PK04319.2, PK04320.1, PK04337.1_2, PK04341.1_4,
PK04341.1_5, PK04348.1_2, PK04375.1_2, PK04378.1_2, PK04385.1, PK04427.1, PK04427.1_2, PK04439.1, PK04454.1_4, PK04492.1_3, PK04492.3, PK04506.1, PK04565.1_4, PK04583.2, PK04660.2, PK04676.1_2, PK04695.2, PK04699.1, PK04708.1, PK04750.2, PK04760.1, PK04819.1_2, PK04819.2_2, PK04837.1, PK04837.1_2,
PK04852.1, PK04852.1_2, PK04880.1, PK04896.1_2, PK04899.1_2, PK04899.1_4, PK04915.1, PK04919.1, PK04919.1_4, PK04979.1_2, PK04979.1_3, PK04984.1, PK04984.2, PK05006.1_3, PK05041.1_2, PK05041.1_3, PK05075.1, PK05075.2, PK05075.3, PK05076.1, PK05080.1_3, PK05080.2_3, PK05113.1_2, PK05113.1_3, PK05132.1,
PK05161.1_2, PK05178.1, PK05211.1_2, PK05213.1, PK05230.1_2, PK05253.1, PK05253.1_2, PK05255.1, PK05272.1, PK05272.1_14, PK05272.1_15, PK05272.1_20, PK05272.1_3, PK05272.1_4, PK05292.1, PK05303.4_2, PK05310.1, PK05319.2, PK05379.1_4, PK05379.1_5, PK05381.1_3, PK05381.2, PK05422.1, PK05422.1_2, PK05423.2,
PK05475.1_4, PK05516.1, PK05524.1, PK05538.2_2, PK05575.1, PK05586.1, PK05588.2, PK05588.2_2, PK05588.3, PK05592.1, PK05595.1, PK05616.1, PK05702.1, PK05751.1, PK05751.1_2, PK05793.1, PK05846.1, PK05936.1, PK05955.1_5, PK05955.1_6, PK05957.3_3, PK05960.1, PK05989.1, PK06000.1, PK06011.1_2,
PK06011.1_3, PK06021.1, PK06030.2, PK06038.1, PK06051.2, PK06060.1, PK06103.1, PK06123.1_5, PK06232.1, PK06232.2_3, PK06232.6, PK06236.1, PK06260.1_2, PK06285.1, PK06287.1_2, PK06287.1_4, PK06287.2_3, PK06332.1, PK06344.3, PK06417.1, PK06417.1_2, PK06423.1_2, PK06437.1, PK06544.1, PK06569.2,
PK06614.4_33, PK06681.1, PK06695.1, PK06729.1_3, PK06729.2_2, PK06754.1, PK06754.2, PK06825.1_2, PK06849.1, PK06909.1, PK07066.2_3, PK07069.1_2, PK07077.1, PK07078.1, PK07119.1_3, PK07122.1, PK07255.2, PK07255.2_3, PK07258.1, PK07271.1_3, PK07301.3, PK07402.1_2, PK07442.1_2, PK07488.1_3, PK07549.1,
PK07593.1, PK07597.1_2, PK07597.2_2, PK07603.1, PK07624.1_3, PK07647.1, PK07647.1_2, PK07706.2_2, PK07714.1, PK07740.3_2, PK07740.4_2, PK07751.1_2, PK07751.1_3, PK07772.1_2, PK07773.1, PK07774.1, PK07777.1_2, PK07811.3, PK07811.3_2, PK07852.2, PK07916.1, PK07917.1_4, PK07918.1, PK07938.2, PK07938.3,
PK07938.5, PK07938.5_2, PK07938.5_3, PK07973.1_2, PK07994.1, PK07997.1, PK07999.1, PK08047.1, PK08047.2, PK08072.1, PK08121.1_2, PK08128.1, PK08128.1_2, PK08137.1_4, PK08137.1_5, PK08143.1_3, PK08143.1_4, PK08184.1, PK08197.1, PK08225.1_2, PK08225.1_3, PK08225.1_4, PK08225.2, PK08225.2_2, PK08225.2_3,
PK08246.1_2, PK08246.3, PK08273.1, PK08295.1_2, PK08320.1_2, PK08342.1_4, PK08355.1, PK08387.2, PK08387.2_2, PK08506.1_2, PK08520.1, PK08520.2, PK08549.1_2, PK08556.1, PK08561.3, PK08561.3_4, PK08634.1, PK08691.1_23, PK08691.1_29, PK08691.1_39, PK08708.1, PK08786.1, PK08801.1_2, PK08801.1_3, PK08854.1_2,
PK08854.1_3, PK08855.1_2, PK08932.1_4, PK08950.1_3, PK08950.1_7, PK08993.1, PK08993.2, PK08993.3, PK08996.2_2, PK09002.1, PK09002.1_3, PK09009.1, PK09009.1_2, PK09009.2, PK09009.2_2, PK09011.1_3, PK09011.1_5, PK09033.1, PK09054.1, PK09060.1_2, PK09069.1, PK09134.1, PK09182.1, PK09182.1_2, PK09200.1,
PK09297.1, PK09297.1_3, PK09300.1, PK09335.1_2, PK09335.2_2, PK09366.1, PK09370.1, PK09390.1, PK09390.2, PK09411.1_2, PK09416.1_3, PK09416.1_4, PK09429.1_2, PK09429.1_3, PK09446.3_3, PK09446.3_6, PK09457.1_2, PK09539.1, PK09539.1_2, PK09556.1, PK09556.1_2, PK09560.1, PK09564.3, PK09569.1, PK09569.2,
PK09585.1, PK09636.1, PK09653.1, PK09654.1_2, PK09654.1_4, PK09668.1, PK09690.1, PK09720.1_2, PK09723.1, PK09724.1_2, PK09764.1, PK09790.1_2, PK09790.1_3, PK09829.1, PK09876.1, PK09885.1, PK09996.1, PK10032.1_8, PK10053.1_2, PK10061.1_3, PK10061.1_7, PK10086.1, PK10173.1_2, PK10220.1_2, PK10242.1,
PK10242.2, PK10282.1_2, PK10319.1_2, PK10319.1_3, PK10330.1, PK10330.1_2, PK10344.1, PK10344.2, PK10357.1, PK10357.2, PK10492.1, PK10503.1, PK10505.1_5, PK10520.1_4, PK10520.1_5, PK10600.1, PK10756.1_2, PK10756.1_3, PK10756.2, PK10756.2_2, PK10757.1, PK10757.2, PK10764.1, PK10811.1_2, PK10819.1_3,
PK10855.1_2, PK10855.1_5, PK10862.3, PK10870.1, PK10875.1_3, PK10875.2, PK10882.1, PK10887.1, PK10890.1, PK10890.1_2, PK10905.1_2, PK10905.1_4, PK10935.1, PK10935.1_3, PK10935.4_4, PK10935.4_5, PK10946.2_2, PK10963.2, PK10964.1, PK10976.1, PK11018.1_11, PK11018.1_3, PK11018.1_4, PK11018.2_3, PK11018.4,
PK11037.1, PK11037.1_2, PK11048.1, PK11101.1_5, PK11118.1_2, PK11166.6, PK11166.7, PK11166.7_2, PK11176.6, PK11199.1, PK11199.3, PK11274.1, PK11295.1, PK11303.1_2, PK11309.1_2, PK11340.1, PK11340.2, PK11356.1_2, PK11368.1, PK11368.1_2, PK11395.1, PK11410.1, PK11432.1, PK11432.1_2, PK11472.1,
PK11472.1_3, PK11479.1, PK11531.1_2, PK11533.1_2, PK11558.1, PK11587.1, PK11610.1_2, PK11610.1_3, PK11610.2, PK11610.2_3, PK11686.1_2, PK11686.1_4, PK11724.1_2, PK11724.1_3, PK11745.1_3, PK11745.1_6, PK11747.1_3, PK11771.2_3, PK11783.1, PK11786.1, PK11831.1, PK11840.1, PK11924.1_2, PK11929.2, PK11956.1,
PK11956.1_2, PK11973.1, PK11975.1, PK12050.1_3, PK12093.1, PK12095.1, PK12108.1, PK12122.1, PK12122.1_2, PK12131.4, PK12131.4_2, PK12131.6, PK12131.6_2, PK12152.1, PK12152.1_3, PK12176.1, PK12230.1, PK12268.1, PK12268.1_2, PK12268.1_4, PK12275.4, PK12275.4_5, PK12275.4_7, PK12338.1, PK12396.1,
PK12396.2, PK12424.1, PK12473.1, PK12485.1_2, PK12533.1, PK12581.1, PK12613.1, PK12618.2, PK12646.1, PK12658.1_5, PK12658.1_6, PK12673.1_3, PK12674.2, PK12719.1, PK12723.1, PK12723.2, PK12783.1, PK12791.1, PK12791.1_3, PK12834.1, PK12834.1_2, PK12910.1, PK12913.1, PK12922.1, PK12963.1,
PK12963.1_2, PK13004.1, PK13004.1_2, PK13004.1_3, PK13044.1, PK13044.2, PK13082.1_2, PK13214.1_2, PK13229.1, PK13253.1, PK13280.2, PK13280.20, PK13280.22, PK13280.26, PK13280.28, PK13280.4, PK13280.7, PK13303.1, PK13303.2, PK13313.1_5, PK13477.1, PK13477.1_3, PK13502.1, PK13522.2, PK13522.2_2,
PK13564.1_3, PK13571.1, PK13573.1_2, PK13594.1, PK13594.1_2, PK13614.1, PK13618.1, PK13627.1, PK13646.1_2, PK13646.1_4, PK13663.1_2, PK13689.1_2, PK13689.1_4, PK13701.1, PK13701.1_2, PK13760.1_2, PK13760.1_3, PK13789.1, PK13880.1_5, PK13880.2, PK13889.1, PK13906.1, PK13906.1_2, PK13989.1_6, PK14028.1,
PK14036.1, PK14046.1_2, PK14149.1_3, PK14149.3, PK14153.1, PK14181.1_7, PK14183.1, PK14183.1_2, PK14202.1, PK14261.2, PK14272.1, PK14278.6, PK14388.1_2, PK14447.1_3, PK14464.1, PK14478.1_6, PK14534.1, PK14534.1_2, PK14534.1_4, PK14534.3, PK14534.3_2, PK14555.1_2, PK14567.1, PK14617.1, PK14649.1_3,
PK14653.1, PK14680.1, PK14680.1_2, PK14680.2, PK14720.1_2, PK14724.1, PK14766.1_2, PK14867.1, PK14869.1, PK14887.1, PK14887.1_2, PK14907.1, PK15019.1_2, PK15019.1_3, PK15037.1_2, PK15093.1, PK15093.1_2, PK15122.1, PK15126.1_2, PK15150.2_2, PK15171.1, PK15176.1_2, PK15185.1_2, PK15261.1, PK15261.1_2,
PK15288.1, PK15327.1, PK15351.4, PK15351.4_2, PK15363.1_5, PK15368.1_2, PK15393.1, PK15393.2, PK15405.1, PK15471.1, PK15471.1_2, PK15482.1, PK15484.1_4, PK15484.2_2, PK15521.1, PK15521.1_2, PK15544.1, PK15544.1_3, PK15601.1, PK15601.2, PK15601.2_2, PK15606.1_6, PK15636.1, PK15683.1, PK15695.1_2,
PK15705.1, PK15742.1_2, PK15815.1, PK15840.1_2, PK15857.2_2, PK15909.1, PK15949.1_4, PK15949.1_6, PK15983.3, PK15996.12, PK15996.2, PK16125.1, PK16130.1, PK16160.1, PK16167.1_2, PK16211.1, PK16218.2, PK16250.3_13, PK16250.3_6, PK16250.4_7, PK16263.1, PK16263.1_2, PK16299.1_123, PK16299.1_124, PK16299.1_138,
PK16299.1_154, PK16299.1_231, PK16299.1_262, PK16299.1_271, PK16299.1_296, PK16299.1_312, PK16333.1, PK16333.1_2, PK16361.1, PK16366.1, PK16366.1_2, PK16464.1_2, PK16501.1, PK16512.1_2, PK16512.2_2, PK16564.2_2, PK16588.1, PK16670.1, PK16690.1, PK16690.1_2, PK16762.1_2, PK16783.1_2, PK16783.1_3, PK16785.1, PK16801.1,
PK16801.1_2, PK16810.1_2, PK16810.1_3, PK16836.1_3, PK16866.1_4, PK16866.1_5, PK16888.1_2, PK16897.4, PK16932.1, PK16932.1_2, PK16962.1_2, PK16962.1_3, PK17078.1, PK17094.1_2, PK17161.1_3, PK17193.1, PK17226.1, PK17241.2, PK17278.1_2, PK17278.1_3, PK17313.2, PK17330.1, PK17335.1, PK17343.3, PK17343.3_2,
PK17351.1_5, PK17353.1, PK17369.1_31, PK17369.1_57, PK17369.1_75, PK17369.3_8, PK17369.9_13, PK17369.9_18, PK17369.9_20, PK17414.1, PK17426.2, PK17453.1, PK17497.1, PK17502.1_3, PK17502.1_4, PK17507.10, PK17507.9, PK17508.1, PK17508.1_2, PK17513.1, PK17552.1, PK17555.1_4, PK17588.1, PK17604.1, PK17623.1,
PK17623.1_2, PK17707.1_50, PK17707.2_43, PK17711.1_2, PK17822.1, PK17831.2, PK17846.2, PK17846.2_2, PK17868.1_2, PK17872.1_3, PK17872.1_4, PK17899.1_3, PK17913.1, PK17926.1, PK17926.1_4, PK18072.1, PK18123.1, PK18135.1, PK18142.1, PK18142.1_2, PK18183.2, PK18191.1, PK18199.1, PK18222.1_2, PK18285.1_2,
PK18295.1_4, PK18325.1, PK18370.1_2, PK18437.1, PK18448.1_3, PK18448.1_4, PK18460.1_2, PK18549.1_58, PK18558.1, PK18558.1_3, PK18572.1, PK18572.1_3, PK18593.1, PK18593.1_3, PK18593.2, PK18645.1_2, PK18656.1, PK18656.1_2, PK18669.1_2, PK18682.1, PK18682.1_2, PK18700.1, PK18745.1_2, PK18771.1, PK18778.1,
PK18838.1_3, PK18974.1_2, PK19025.1, PK19059.1, PK19062.1, PK19095.1_4, PK19122.1, PK19122.1_2, PK19142.1, PK19145.1_14, PK19192.1_5, PK19205.1, PK19250.1_2, PK19296.1, PK19378.1_2, PK19461.1, PK19475.1, PK19475.2, PK19496.1_3, PK19527.1_2, PK19543.1, PK19545.1, PK19560.1, PK19560.1_2, PK19594.1,
PK19595.1_3, PK19682.1_2, PK19721.1, PK19721.1_4, PK19794.1, PK19801.1_3, PK19801.1_4, PK19809.1, PK19881.1_2, PK19900.1, PK19936.1, PK19945.1, PK20032.2_4, PK20122.2, PK20135.1, PK20176.1, PK20194.1, PK20199.1, PK20199.1_3, PK20200.1_3, PK20200.1_4, PK20220.1_2, PK20246.1, PK20314.1, PK20340.1_2,
PK20340.1_3, PK20421.1, PK20453.1, PK20453.1_3, PK20514.1, PK20514.1_2, PK20544.1_2, PK20544.1_4, PK20560.1, PK20560.2, PK20589.1_2, PK20654.1_2, PK20668.1, PK20683.1_6, PK20683.1_9, PK20764.1, PK20854.1_2, PK20862.2, PK20897.1, PK21012.1, PK21168.1, PK21200.1, PK21200.1_2, PK21200.2, PK21200.2_2,
PK21228.1, PK21295.1, PK21374.1, PK21410.1, PK21483.1, PK21525.1, PK21567.1_4, PK21637.1_3, PK21637.2_3, PK21641.1, PK21641.1_2, PK21873.1_2, PK21873.1_4, PK21936.1, PK22042.1, PK22050.1_3, PK22071.1, PK22071.1_3, PK22088.1_10, PK22088.1_13, PK22088.1_14, PK22088.1_15, PK22088.1_20, PK22088.1_4, PK22088.1_7,
PK22088.1_9, PK22137.1_2, PK22223.1_2, PK22311.1, PK22354.1, PK22391.2, PK22391.2_2, PK22423.1, PK22423.1_2, PK22445.1, PK22445.1_2, PK22488.1, PK22490.1, PK22545.1, PK22545.1_2, PK22601.1, PK22618.1_3, PK22621.1, PK22680.2_2, PK22689.1, PK22692.1_2, PK22720.1, PK22808.1, PK22814.1, PK22847.1,
PK22855.1_2, PK22895.1, PK22931.1, PK22931.1_2, PK22954.3, PK22960.1_2, PK22967.1_2, PK22982.1, PK23013.1, PK23054.1_2, PK23058.1, PK23058.1_2, PK23122.1, PK23122.1_2, PK23186.1, PK23190.1, PK23193.1, PK23247.1_2, PK23251.1, PK23251.1_2, PK23268.1, PK23296.1, PK23372.1_2, PK23388.1, PK23390.1,
PK23466.1, PK23466.1_2, PK23493.1_9, PK23538.1, PK23538.1_2, PK23550.1_2, PK23554.1_3, PK23672.1, PK23754.1, PK23776.1, PK23813.1, PK23834.1, PK23836.1_2, PK23836.1_3, PK23932.1, PK23963.5, PK23963.7, PK23978.1_2, PK24060.1_2, PK24116.1, PK24116.1_3, PK24148.1_2, PK24196.1, PK24223.1_3, PK24245.1,
PK24248.1_2, PK24348.1, PK24375.1, PK24397.1_2, PK24426.1_2, PK24537.1, PK24537.1_2, PK24595.1, PK24621.1_3, PK24630.1_3, PK24637.2_3, PK24640.1_2, PK24640.1_3, PK24648.1, PK24648.1_2, PK24683.1_4, PK24730.1, PK24762.1, PK24762.1_2, PK24783.1, PK24845.1_2, PK24872.1, PK24888.1_4, PK24901.1, PK24935.1,
PK24936.1_2, PK24970.1_2, PK24992.1, PK24992.1_2, PK25003.1, PK25042.1, PK25042.1_2, PK25120.1, PK25149.1_3, PK25149.1_4, PK25163.1_5, PK25185.1_2, PK25206.1, PK25206.1_2, PK25206.1_3, PK25215.1, PK25303.1_13, PK25305.1_2, PK25305.1_3, PK25332.1_3, PK25340.1, PK25340.1_2, PK25340.1_3, PK25351.1_2, PK25385.1,
PK25429.1, PK25489.1_2, PK25494.1, PK25494.1_2, PK25496.1, PK25501.1_2, PK25501.1_4, PK25525.1_2, PK25566.1_2, PK25620.1, PK25620.1_2, PK25654.1, PK25658.1_2, PK25662.1, PK25666.1_3, PK25737.1_3, PK25766.1, PK25781.1, PK25792.2, PK25792.2_2, PK25834.1_64, PK25876.1, PK25876.1_2, PK25974.1, PK26092.1,
PK26092.1_2, PK26111.1_2, PK26122.1_4, PK26122.1_5, PK26157.1, PK26175.1, PK26189.1, PK26189.1_2, PK26232.1_2, PK26235.1, PK26242.1_3, PK26244.1_3, PK26246.1, PK26258.1, PK26288.1_4, PK26303.1, PK26409.1, PK26455.1, PK26455.1_2, PK26476.1, PK26542.1, PK26542.1_2, PK26551.1, PK26574.1_3, PK26605.1_2,
PK26634.1, PK26699.1, PK26717.1_2, PK26725.1_2, PK26769.1, PK26774.1, PK26774.1_2, PK26805.1_4, PK26814.1_2, PK26835.1_3, PK26879.1, PK26926.1_3, PK26926.1_4, PK26935.1, PK26936.1_2, PK26950.1, PK26987.1, PK27046.1, PK27046.1_2, PK27061.1_2, PK27090.1, PK27090.1_2, PK27092.1, PK27093.1_3, PK27106.1_3,
PK27144.1, PK27182.3, PK27254.1_2, PK27254.1_3, PK27263.1_3, PK27286.1, PK27286.1_2, PK27384.1, PK27384.1_2, PK27491.1_2, PK27531.1, PK27552.1, PK27571.1, PK27629.1, PK27631.1, PK27631.1_2, PK27678.1, PK27697.1, PK27827.1_2, PK27827.1_3, PK27875.1, PK27904.1, PK27944.1_3, PK27964.1, PK28000.1_3,
PK28000.1_4, PK28000.1_5, PK28055.1_2, PK28076.1_2, PK28112.1, PK28112.1_4, PK28146.1_2, PK28167.1, PK28168.1_3, PK28195.1, PK28196.1, PK28196.1_2, PK28354.1, PK28354.1_2, PK28370.1, PK28370.1_3, PK28418.1_20, PK28438.1, PK28438.1_2, PK28443.1, PK28446.1, PK28524.1_2, PK28536.1_3, PK28546.1, PK28557.2,
PK28557.2_4, PK28575.1, PK28735.1, PK28774.1, PK28774.1_2, PK28784.1, PK28822.2, PK28852.1, PK28852.1_2, PK28898.1_2, PK28928.1_3, PK29243.1, PK29475.1, PK29475.1_2, PK29490.1, PK29553.1, PK29568.1_2, PK29572.1, PK29578.1_2, PK29578.1_3, PK29603.1_3, PK29611.1, PK29636.1, PK29679.1_2, PK29717.1,
PK29811.1, PK29811.1_2, PK29811.1_3, PK29862.1_2, PK29876.1_2
